Organism: Gemmata massiliana. Proteins placed by automatic annotation (unreviewed entries).

Member: UDP-glucose 4-epimerase (EC 5.1.3.2). Genes: SOIL9_84500 (A0A6P2DEQ0)
  UDP-alpha-D-glucose = UDP-alpha-D-galactose [RHEA:22168]
Other members. Genes: SOIL9_17580 (A0A6P2D660)

Pathway: galactose metabolism (carbohydrate metabolism) in Gemmata massiliana.
